Gut microbiome atlas model msp_0880: Nitrogen metabolism
Organism: unclassified Muribaculaceae (metagenomic species pangenome msp_0880)
5 reactions.
The model file names no subsystems; reactions are grouped by the subsystem or pathway that their identifiers have in BiGG, VMH, KEGG or MetaCyc, so a group may be only a fragment of its pathway.

1. Carbonic acid hydro-lyase, EC 4.2.1.1
   H+ + H2CO3 <=> H2O + CO2  (cytosol)

2. Ammonia:(acceptor) oxidoreductase, EC 1.7.1.10, 1.7.99.1
   NADH + 2 H+ + Hydroxylamine => H2O + NAD + NH3  (cytosol)

3. Nitrile aminohydrolase, EC 3.5.5.1, 3.5.5.2, 3.5.5.5, 3.5.5.7
   2 H2O + R-CN <=> NH3 + Carboxylic acid  (cytosol)

4. ATP:carbamate phosphotransferase, EC 2.7.2.2
   ADP + Carbamoylphosphate => ATP + H+ + Carbamate  (cytosol)

5. ethylnitronate:oxygen 2-oxidoreductase (nitrite-forming), EC 1.13.12.16
   O2 + FMNH2 + Ethylnitronate => H2O + FMN + Acetaldehyde + Nitrite  (cytosol)